Clusters of the STRING functional association network
Organism: Oryza punctata

Mixed, incl. Protein TRM32-like, and DUF3741-associated sequence motif: A0A0E0JNM7, A0A0E0JY59, A0A0E0KCB0, A0A0E0KR69, A0A0E0MNT0
Mostly uncharacterized, incl. Arginine and glutamate-rich 1, and AtDRB-like, second double-stranded RNA binding domain, plant: A0A0E0JHE5, A0A0E0JYV3, A0A0E0K405, A0A0E0KD47, A0A0E0KHE6, A0A0E0KPW4, A0A0E0KQS1, A0A0E0KYJ7, A0A0E0LW25, A0A0E0M6F3, A0A0E0M721, A0A0E0MK37
Mostly uncharacterized, incl. Zinc finger protein ZAT1/4/9, and Ataxin2-like: A0A0E0JEZ1, A0A0E0JLI3, A0A0E0JNG9, A0A0E0JNH0, A0A0E0JVH9, A0A0E0K1F1, A0A0E0K369, A0A0E0KA33, A0A0E0KBR2, A0A0E0KBX4, A0A0E0KH80, A0A0E0KIG9, A0A0E0KJD0, A0A0E0KM47, A0A0E0KTN0, A0A0E0KVI3, A0A0E0KXR3, A0A0E0LG70, A0A0E0LMD2, A0A0E0LQ64, A0A0E0M0K3, A0A0E0M460, A0A0E0MET2, A0A0E0MKY0, A0A0E0MMH7
Mostly uncharacterized, incl. Ataxin2-like, and Telomere repeat-binding protein, plant: A0A0E0JEZ1, A0A0E0JLI3, A0A0E0JNH0, A0A0E0JVH9, A0A0E0K1F1, A0A0E0K369, A0A0E0KA33, A0A0E0KBR2, A0A0E0KBX4, A0A0E0KH80, A0A0E0KIG9, A0A0E0KJD0, A0A0E0KM47, A0A0E0KVI3, A0A0E0KXR3, A0A0E0LQ64, A0A0E0M0K3, A0A0E0M460, A0A0E0MMH7
Mixed, incl. Protein of unknown function DUF3527, and QWRF family: A0A0E0K1F1, A0A0E0KA33, A0A0E0KBR2, A0A0E0KJD0, A0A0E0M460, A0A0E0MMH7
Mixed, incl. AtDRB-like, second double-stranded RNA binding domain, plant, and SPARK domain: A0A0E0JHE5, A0A0E0JYV3, A0A0E0KQS1, A0A0E0KYJ7, A0A0E0LW25
Mixed, incl. Domain of unknown function DUF569, and AT hook, DNA-binding motif: A0A0E0JEZ1, A0A0E0JNH0, A0A0E0KIG9, A0A0E0KM47, A0A0E0KXR3, A0A0E0LQ64
Mixed, incl. Chromatin SPT2, and Protein LONGIFOLIA 1/2: A0A0E0JNG9, A0A0E0KTN0, A0A0E0LG70, A0A0E0LMD2, A0A0E0MET2, A0A0E0MKY0
Mixed, incl. Protein PHYTOCHROME KINASE SUBSTRATE, and Plant invertase/pectin methylesterase inhibitor: A0A0E0JGR3, A0A0E0K450, A0A0E0K5X3, A0A0E0MDK6, A0A0E0MH21, A0A0E0MNJ9
Mixed, incl. Plant protein of unknown function, and Methyl-CpG-binding domain-containing protein 8: A0A0E0JGG9, A0A0E0JKN4, A0A0E0JSY0, A0A0E0JUI0, A0A0E0K5R4, A0A0E0KCV7, A0A0E0KGX1, A0A0E0KJD6, A0A0E0KL82, A0A0E0KRS9, A0A0E0KVA9, A0A0E0KXW5, A0A0E0KY49, A0A0E0L553, A0A0E0LJI2, A0A0E0LQ54, A0A0E0LU46, A0A0E0LU47, A0A0E0LU48, A0A0E0LW57, A0A0E0LXJ4, A0A0E0M0I9, A0A0E0M2K4, A0A0E0M7D8, A0A0E0MJV2, A0A0E0MN40
Mostly uncharacterized, incl. Methyl-CpG-binding domain-containing protein 8, and Exine: A0A0E0JGG9, A0A0E0JSY0, A0A0E0K5R4, A0A0E0KGX1, A0A0E0KJD6, A0A0E0L553, A0A0E0LQ54, A0A0E0LU47, A0A0E0LU48, A0A0E0LW57, A0A0E0M0I9, A0A0E0M2K4, A0A0E0MN40
Mixed, incl. Exine, and VQ motif-containing protein 15/22: A0A0E0K5R4, A0A0E0LQ54, A0A0E0LU48, A0A0E0M0I9, A0A0E0M2K4
Mixed, incl. Methyl-CpG-binding domain-containing protein 8, and Domain of unknown function DUF4408: A0A0E0JGG9, A0A0E0JSY0, A0A0E0L553, A0A0E0LU47, A0A0E0LW57, A0A0E0MN40
Mixed, incl. POLYCHOME/GIGAS CELL1, and FCS-Like Zinc finger 10/11: A0A0E0JKN4, A0A0E0KCV7, A0A0E0KL82, A0A0E0KRS9, A0A0E0KVA9, A0A0E0KY49, A0A0E0M7D8
Mixed, incl. Protein of unknown function DUF3527, and DNA-binding domain: A0A0E0JK42, A0A0E0JQF0, A0A0E0K5V8, A0A0E0K8K6, A0A0E0KGL0, A0A0E0KZZ0, A0A0E0L3H2, A0A0E0LF24, A0A0E0M3G1, A0A0E0MAG2, A0A0E0ME14, A0A0E0MI98, A0A0E0MJ59, A0A0E0MK11
Protein of unknown function DUF3527, and Uncharacterized protein At4g22758-like: A0A0E0K8K6, A0A0E0KGL0, A0A0E0KZZ0, A0A0E0MAG2, A0A0E0MK11
Mixed, incl. PWWP domain containing protein PWWP2-like, and ADP binding: A0A0E0JK42, A0A0E0K5V8, A0A0E0LF24, A0A0E0M3G1, A0A0E0ME14, A0A0E0MI98, A0A0E0MJ59
Mixed, incl. WPP domain-associated protein, and DUF761-associated sequence motif: A0A0E0JH90, A0A0E0K3G2, A0A0E0KM33, A0A0E0L3U1, A0A0E0LNR6, A0A0E0LYJ3
Mostly uncharacterized, incl. POLYCHOME/GIGAS CELL1, and AT4G37440-like: A0A0E0JDQ1, A0A0E0JDU4, A0A0E0JR66, A0A0E0JZH6, A0A0E0K1S9, A0A0E0K8T1, A0A0E0KAJ4, A0A0E0L1M5, A0A0E0L5Q2, A0A0E0LBF7, A0A0E0LLW5, A0A0E0LW32, A0A0E0M225, A0A0E0MAU5, A0A0E0MAW4, A0A0E0MDE6, A0A0E0MJW8
Mixed, incl. POLYCHOME/GIGAS CELL1, and Transcription factor LHW-like: A0A0E0JR66, A0A0E0K1S9, A0A0E0K8T1, A0A0E0KAJ4, A0A0E0LBF7, A0A0E0LLW5, A0A0E0LW32, A0A0E0MAU5, A0A0E0MAW4, A0A0E0MJW8
Mixed, incl. Transcription factor LHW-like, and Zinc finger protein GIS/GIS2/ZFP8: A0A0E0JR66, A0A0E0KAJ4, A0A0E0LLW5, A0A0E0MAU5, A0A0E0MJW8
Mixed, incl. AT4G37440-like, and UBA-like domain DUF1421: A0A0E0JDQ1, A0A0E0JDU4, A0A0E0L1M5, A0A0E0L5Q2, A0A0E0M225, A0A0E0MDE6
Mixed, incl. Transcription factor LHW-like, and Histone H3-K27 trimethylation: A0A0E0K3I1, A0A0E0K739, A0A0E0KIF9, A0A0E0KUW5, A0A0E0KWC9, A0A0E0KXY5
Mixed, incl. Bromodomain, and Protein JASON: A0A0E0KJN4, A0A0E0KSQ9, A0A0E0LMA4, A0A0E0LQH3, A0A0E0M4L8, A0A0E0M806, A0A0E0M8G6, A0A0E0MAK4, A0A0E0MGZ4, A0A0E0MLC1
Mixed, incl. Protein JASON, and QWRF family: A0A0E0KJN4, A0A0E0M806, A0A0E0MAK4, A0A0E0MGZ4, A0A0E0MLC1
Mostly uncharacterized, incl. Zein-binding, and Ovate protein family: A0A0E0JEX3, A0A0E0JHE7, A0A0E0JHF4, A0A0E0JLB0, A0A0E0JLD5, A0A0E0JM84, A0A0E0JR58, A0A0E0K3M1, A0A0E0K721, A0A0E0K853, A0A0E0K8T5, A0A0E0K9Z3, A0A0E0KA34, A0A0E0KI06, A0A0E0KJY8, A0A0E0KQ73, A0A0E0KQE2, A0A0E0KRJ4, A0A0E0KRX5, A0A0E0KTB6, A0A0E0L188, A0A0E0L2Q1, A0A0E0L670, A0A0E0L855, A0A0E0LCI1, A0A0E0LE80, A0A0E0LHF5, A0A0E0LMU5, A0A0E0LRG3, A0A0E0LRH7, A0A0E0LWF3, A0A0E0LXL0, A0A0E0LY06, A0A0E0M0I8, A0A0E0M470, A0A0E0MDY7, A0A0E0MF13, G9C2V6_ORYPU
Mixed, incl. Ovate protein family, and Circadian regulation of translation: A0A0E0JHE7, A0A0E0JHF4, A0A0E0JLB0, A0A0E0K3M1, A0A0E0K853, A0A0E0KA34, A0A0E0KQ73, A0A0E0KQE2, A0A0E0KRJ4, A0A0E0KTB6, A0A0E0L188, A0A0E0L2Q1, A0A0E0L670, A0A0E0L855, A0A0E0LCI1, A0A0E0LE80, A0A0E0LHF5, A0A0E0LMU5, A0A0E0LRG3, A0A0E0LRH7, A0A0E0LWF3, A0A0E0M0I8, A0A0E0M470, A0A0E0MF13, G9C2V6_ORYPU
Mixed, incl. Circadian regulation of translation, and Zein-binding: A0A0E0JHE7, A0A0E0JHF4, A0A0E0JLB0, A0A0E0K3M1, A0A0E0KA34, A0A0E0KRJ4, A0A0E0L188, A0A0E0L2Q1, A0A0E0L855, A0A0E0LCI1, A0A0E0LE80, A0A0E0LHF5, A0A0E0LRG3, A0A0E0LRH7, A0A0E0LWF3, A0A0E0M0I8, A0A0E0M470, A0A0E0MF13, G9C2V6_ORYPU
Mixed, incl. Circadian regulation of translation, and Fasciclin domain: A0A0E0JHE7, A0A0E0JHF4, A0A0E0JLB0, A0A0E0KA34, A0A0E0L188, A0A0E0L855, A0A0E0LCI1, A0A0E0LE80, A0A0E0LHF5, A0A0E0LRH7, A0A0E0LWF3, A0A0E0MF13, G9C2V6_ORYPU
Mixed, incl. Cellular process involved in reproduction in multicellular organism: A0A0E0JDA1, A0A0E0KGS0, A0A0E0KW77, A0A0E0LHE4, A0A0E0MKY4
Mixed, incl. Fasciclin domain, and Circadian regulation of translation: A0A0E0JHE7, A0A0E0KA34, A0A0E0LE80, A0A0E0LHF5, G9C2V6_ORYPU
Mixed, incl. DRM complex, and VQ motif-containing protein 15/22: A0A0E0K3M1, A0A0E0KRJ4, A0A0E0LRG3, A0A0E0M0I8, A0A0E0M470
Mixed, incl. CYC/TB1, R domain, and The ELM2 (Egl-27 and MTA1 homology 2) domain is a small domain of unknown function. It is found in the MTA1 protein that is part of the NuRD complex PUBMED:10226007. The domain is usually found to the N terminus of a myb-like DNA binding domain SANT ...: A0A0E0JLD5, A0A0E0JR58, A0A0E0K9Z3, A0A0E0KI06, A0A0E0KRX5, A0A0E0LXL0, A0A0E0LY06
Mixed, incl. Ovate protein family, and Protein of unknown function DUF868, plant: A0A0E0JJI3, A0A0E0JKC5, A0A0E0JRE4, A0A0E0JT56, A0A0E0JZV5, A0A0E0K0P9, A0A0E0K906, A0A0E0KEP5, A0A0E0L1F0, A0A0E0L330, A0A0E0L688, A0A0E0L8L8, A0A0E0LDF9, A0A0E0LGB0, A0A0E0LID0, A0A0E0M189, A0A0E0M2Z0, A0A0E0M859, A0A0E0MA33, A0A0E0MA50, A0A0E0MAE0, A0A0E0MCM9, A0A0E0MJV3
Mixed, incl. Protein LAX PANICLE 2-like, and Ovate protein family: A0A0E0JJI3, A0A0E0JT56, A0A0E0JZV5, A0A0E0K0P9, A0A0E0L1F0, A0A0E0L330, A0A0E0L688, A0A0E0LDF9, A0A0E0LGB0, A0A0E0M189, A0A0E0M2Z0, A0A0E0MA33
Mixed, incl. Cytokinin-induced F-Box protein AT3G44326-like, and Protein of unknown function DUF868, plant: A0A0E0JZV5, A0A0E0K0P9, A0A0E0L330, A0A0E0L688, A0A0E0LGB0, A0A0E0M189, A0A0E0M2Z0
Mixed, incl. Protein LAX PANICLE 2-like, and Protein of unknown function DUF3511: A0A0E0JJI3, A0A0E0JT56, A0A0E0L1F0, A0A0E0LDF9, A0A0E0MA33
Mixed, incl. Ovate protein family, and ARID/BRIGHT DNA binding domain: A0A0E0JKC5, A0A0E0JRE4, A0A0E0K906, A0A0E0KEP5, A0A0E0L8L8, A0A0E0LID0, A0A0E0M859, A0A0E0MA50, A0A0E0MAE0, A0A0E0MCM9, A0A0E0MJV3
Ovate protein family, and Response to desiccation: A0A0E0JRE4, A0A0E0K906, A0A0E0KEP5, A0A0E0L8L8, A0A0E0LID0, A0A0E0MJV3
Mixed, incl. E3 ubiquitin-protein ligase BOI-like, and Protein of unknown function DUF868, plant: A0A0E0JQ73, A0A0E0K3R8, A0A0E0KT99, A0A0E0MFS8, A0A0E0MJM7
